L-cysteine biosynthesis in Dyadobacter flavalbus

Class: Amino-acid biosynthesis. Proteins placed by automatic annotation (unreviewed entries).

Sub-pathway: L-cysteine from L-serine
Step 2 of 2: cysteine synthase (EC 2.5.1.47). Genes: cysM (FEM33_20675, A0A5M8QK77)
  O-acetyl-L-serine + hydrogen sulfide = L-cysteine + acetate [RHEA:14829]
